Organism: Varanus komodoensis. Proteins placed by automatic annotation (unreviewed entries).

Member: galactosylceramidase (EC 3.2.1.46); glucosylceramidase (EC 3.2.1.45). Genes: ENSVKKG00000009030.1 (A0A8D2JHG1)
  cholesteryl 3-beta-D-glucoside + H2O = cholesterol + D-glucose [RHEA:11956]
  a beta-D-galactosyl-(1<->1')-N-acylsphing-4-enine + H2O = D-galactose + an N-acylsphing-4-enine [RHEA:14297]
  a beta-D-glucosyl-(1<->1')-N-acylsphing-4-enine + cholesterol = cholesteryl 3-beta-D-glucoside + an N-acylsphing-4-enine [RHEA:58264]
  a beta-D-glucosyl-(1<->1')-N-acylsphing-4-enine + H2O = an N-acylsphing-4-enine + D-glucose [RHEA:13269]
  beta-D-glucosyl-N-(9Z-octadecenoyl)-sphing-4E-enine + cholesterol = N-(9Z-octadecenoyl)-sphing-4-enine + cholesteryl 3-beta-D-glucoside [RHEA:58324]
  1-(beta-D-galactosyl)-N-dodecanoylsphing-4-enine + cholesterol = cholesteryl 3-beta-D-galactoside + N-dodecanoylsphing-4-enine [RHEA:70255]
  a beta-D-galactosyl-(1<->1')-N-acylsphing-4-enine + cholesterol = cholesteryl 3-beta-D-galactoside + an N-acylsphing-4-enine [RHEA:70235]
  a beta-D-xylosyl-(1<->1')-N-acylsphing-4-enine + cholesterol = cholesteryl 3-beta-D-xyloside + an N-acylsphing-4-enine [RHEA:70239]
  beta-D-glucosyl-N-octanoylsphing-4E-enine + cholesterol = N-octanoylsphing-4-enine + cholesteryl 3-beta-D-glucoside [RHEA:70303]
  beta-D-glucosyl-(1<->1')-N-(15Z-tetracosenoyl)-sphing-4-enine + cholesterol = N-(15Z-tetracosenoyl)-sphing-4-enine + cholesteryl 3-beta-D-glucoside [RHEA:70315]
  beta-D-glucosyl-N-dodecanoylsphing-4-enine + cholesterol = N-dodecanoylsphing-4-enine + cholesteryl 3-beta-D-glucoside [RHEA:70307]
  beta-D-glucosyl-(1<->1)-N-octadecanoylsphing-4-enine + cholesterol = cholesteryl 3-beta-D-glucoside + N-octadecanoylsphing-4-enine [RHEA:70311]
  beta-D-xylosyl-(1<->1')-N-(9Z-octadecenoyl)-sphing-4-enine + cholesterol = cholesteryl 3-beta-D-xyloside + N-(9Z-octadecenoyl)-sphing-4-enine [RHEA:70251]
Member: glucosylceramidase (EC 3.2.1.45); galactosylceramidase (EC 3.2.1.46). Genes: ENSVKKG00000009026.1 (A0A8D2JLW3)
  a beta-D-glucosyl-(1<->1')-N-acylsphing-4-enine + H2O = an N-acylsphing-4-enine + D-glucose [RHEA:13269]
  a beta-D-glucosyl-(1<->1')-N-acylsphing-4-enine + cholesterol = cholesteryl 3-beta-D-glucoside + an N-acylsphing-4-enine [RHEA:58264]
  a beta-D-galactosyl-(1<->1')-N-acylsphing-4-enine + H2O = D-galactose + an N-acylsphing-4-enine [RHEA:14297]
  beta-D-glucosyl-N-(9Z-octadecenoyl)-sphing-4E-enine + cholesterol = N-(9Z-octadecenoyl)-sphing-4-enine + cholesteryl 3-beta-D-glucoside [RHEA:58324]
  cholesteryl 3-beta-D-glucoside + H2O = cholesterol + D-glucose [RHEA:11956]
  a beta-D-galactosyl-(1<->1')-N-acylsphing-4-enine + cholesterol = cholesteryl 3-beta-D-galactoside + an N-acylsphing-4-enine [RHEA:70235]
  1-(beta-D-galactosyl)-N-dodecanoylsphing-4-enine + cholesterol = cholesteryl 3-beta-D-galactoside + N-dodecanoylsphing-4-enine [RHEA:70255]
  a beta-D-xylosyl-(1<->1')-N-acylsphing-4-enine + cholesterol = cholesteryl 3-beta-D-xyloside + an N-acylsphing-4-enine [RHEA:70239]
  beta-D-glucosyl-N-dodecanoylsphing-4-enine + cholesterol = N-dodecanoylsphing-4-enine + cholesteryl 3-beta-D-glucoside [RHEA:70307]
  beta-D-glucosyl-N-octanoylsphing-4E-enine + cholesterol = N-octanoylsphing-4-enine + cholesteryl 3-beta-D-glucoside [RHEA:70303]
  beta-D-glucosyl-(1<->1')-N-(15Z-tetracosenoyl)-sphing-4-enine + cholesterol = N-(15Z-tetracosenoyl)-sphing-4-enine + cholesteryl 3-beta-D-glucoside [RHEA:70315]
  beta-D-glucosyl-(1<->1)-N-octadecanoylsphing-4-enine + cholesterol = cholesteryl 3-beta-D-glucoside + N-octadecanoylsphing-4-enine [RHEA:70311]
  beta-D-xylosyl-(1<->1')-N-(9Z-octadecenoyl)-sphing-4-enine + cholesterol = cholesteryl 3-beta-D-xyloside + N-(9Z-octadecenoyl)-sphing-4-enine [RHEA:70251]
Member: adrenodoxin-NADP(+) reductase (EC 1.18.1.6). Genes: FDXR (A0A8D2LBN6)
  2 reduced [adrenodoxin] + NADP(+) + H(+) = 2 oxidized [adrenodoxin] + NADPH [RHEA:42312]
Member: galactosylceramidase (EC 3.2.1.46); glucosylceramidase (EC 3.2.1.45). Genes: ENSVKKG00000009030.1 (A0A8D2JJH8)
  beta-D-glucosyl-N-(9Z-octadecenoyl)-sphing-4E-enine + cholesterol = N-(9Z-octadecenoyl)-sphing-4-enine + cholesteryl 3-beta-D-glucoside [RHEA:58324]
  a beta-D-galactosyl-(1<->1')-N-acylsphing-4-enine + cholesterol = cholesteryl 3-beta-D-galactoside + an N-acylsphing-4-enine [RHEA:70235]
  a beta-D-glucosyl-(1<->1')-N-acylsphing-4-enine + cholesterol = cholesteryl 3-beta-D-glucoside + an N-acylsphing-4-enine [RHEA:58264]
  a beta-D-galactosyl-(1<->1')-N-acylsphing-4-enine + H2O = D-galactose + an N-acylsphing-4-enine [RHEA:14297]
  cholesteryl 3-beta-D-glucoside + H2O = cholesterol + D-glucose [RHEA:11956]
  1-(beta-D-galactosyl)-N-dodecanoylsphing-4-enine + cholesterol = cholesteryl 3-beta-D-galactoside + N-dodecanoylsphing-4-enine [RHEA:70255]
  a beta-D-glucosyl-(1<->1')-N-acylsphing-4-enine + H2O = an N-acylsphing-4-enine + D-glucose [RHEA:13269]
  beta-D-glucosyl-(1<->1)-N-octadecanoylsphing-4-enine + cholesterol = cholesteryl 3-beta-D-glucoside + N-octadecanoylsphing-4-enine [RHEA:70311]
  beta-D-xylosyl-(1<->1')-N-(9Z-octadecenoyl)-sphing-4-enine + cholesterol = cholesteryl 3-beta-D-xyloside + N-(9Z-octadecenoyl)-sphing-4-enine [RHEA:70251]
  beta-D-glucosyl-N-dodecanoylsphing-4-enine + cholesterol = N-dodecanoylsphing-4-enine + cholesteryl 3-beta-D-glucoside [RHEA:70307]
  a beta-D-xylosyl-(1<->1')-N-acylsphing-4-enine + cholesterol = cholesteryl 3-beta-D-xyloside + an N-acylsphing-4-enine [RHEA:70239]
  beta-D-glucosyl-N-octanoylsphing-4E-enine + cholesterol = N-octanoylsphing-4-enine + cholesteryl 3-beta-D-glucoside [RHEA:70303]
  beta-D-glucosyl-(1<->1')-N-(15Z-tetracosenoyl)-sphing-4-enine + cholesterol = N-(15Z-tetracosenoyl)-sphing-4-enine + cholesteryl 3-beta-D-glucoside [RHEA:70315]
Other members. Genes: STAR (A0A8D2LIR9)

Pathway: cholesterol metabolism (steroid metabolism) in Varanus komodoensis.
